A KEGG organism pathway
Organism: Parasaccharibacter sp. TMW 2.1888 (Prokaryotes > Bacteria > Alphaproteobacteria > Parasaccharibacter)
Genes are placed on KEGG's reference pathway by orthology. The organism may not use every step.

[Genes]
- DTQ13_04845: aminotransferase class V-fold PLP-dependent enzyme [K04487; EC 2.8.1.7]
- DTQ13_04850: cysteine desulfurase [K04487; EC 2.8.1.7]
- DTQ13_04860: tRNA 2-thiouridine(34) synthase MnmA [K00566; EC 2.8.1.13]

The pathway described above: Sulfur relay system - Parasaccharibacter sp. TMW 2.1888
KEGG pathway parz04122
Class: Genetic Information Processing > Folding, sorting and degradation

Ubiquitin and ubiquitin-like proteins (Ubls) are signalling messengers that control many cellular functions, such as cell proliferation, apoptosis, and DNA repair. It is suggested that Ub-protein modification evolved from prokaryotic sulfurtransfer systems. Molybdenum cofactor (Moco) and thiamin are sulfur-containing cofactors whose biosynthesis includes a key sulfur transfer step that uses unique sulfur carrier proteins, MoaD and ThiS. Ubiquitin, MoaD, and ThiS are all structurally related proteins whose C-termini are activated through adenylation by homologous E1-like enzymes. s2T biosynthesis may share similar chemistry with Moco and thiamin synthesis. In Saccharomyces cerevisiae, Urm1 and Uba4 function as part of a ubl protein conjugation system, though they have sequence homology to bacterial sulfur-transfer enzymes and the ability to function in sulfur transfer.
